Path2Models BMID000000141434: Arachidonic acid metabolism
Organism: Sordaria macrospora (strain ATCC MYA-333 / DSM 997 / K(L3346) / K-hell)
7 reactions and 7 genes.
The model assigns no subsystems; reactions are grouped by the KEGG pathway of their KEGG reaction, so a group may be only a fragment of its pathway. Arrows are two-way because the pipeline did not curate directions.

1. Glutathione: 15-HPETE oxidoreductase (MNXR17089_i), EC 1.11.1.9
   15(S)-HPETE(1-) + 2 glutathione ⇌ glutathione disulfide(2-) + H2O + 15(S)-HETE(1-)  (intracellular)
   Genes: SMAC_06594
   KEGG R07035

2. Glutathione: 5-HPETE oxidoreductase (MNXR60350_i), EC 1.11.1.9
   2 glutathione + 5(S)-HPTE ⇌ glutathione disulfide(2-) + H2O + 5-hydroxy-6E,8Z,11Z,14Z-icosatetraenoate  (intracellular)
   Genes: SMAC_06594
   KEGG R07034

3. reduced acceptor:prostaglandin G2 oxidoreductase (MNXR56138_i), EC 1.14.99.1
   H2O + prostaglandin H2(1-) + an oxidized electron acceptor ⇌ AH2 + PGG2  (intracellular)
   Genes: SMAC_09193
   KEGG R00073

4. Arachidonate:oxygen oxidoreductase (MNXR40457_i), EC 1.14.99.1, 5.3.99.2
   arachidonate + 2 dioxygen ⇌ PGG2  (intracellular)
   Genes: SMAC_09193
   KEGG R01590

5. Phosphatidylcholine 2-acylhydrolase (MNXR48431_i), EC 3.1.1.4
   arachidonate + 1-acylglycerophosphocholine ⇌ a 1,2-diacyl-sn-glycero-3-phosphocholine + H2O  (intracellular)
   Genes: SMAC_00918 or SMAC_05668
   KEGG R01317

6. (7E,9E,11Z,14Z)-(5S,6S)-5,6-Epoxyicosa-7,9,11,14-tetraenoate hydrolase (MNXR3340_i), EC 3.3.2.6
   H2O + leukotriene A4(1-) ⇌ leukotriene B4(1-)  (intracellular)
   Genes: SMAC_06601
   KEGG R03057

7. (5-Glutamyl)-peptide:amino-acid 5-glutamyltransferase (MNXR59551_i), EC 2.3.2.2
   H(+) + an L-amino acid + leukotriene C4 ⇌ 5-L-glutamyl amino acid + leukotriene D4  (intracellular)
   Genes: SMAC_02443 or SMAC_04456
   KEGG R03867